Os01g0153000
Organism: Oryza sativa Japonica Group

Ligands in cell-cell communication lists:
LYP6 (LysM domain-containing GPI-anchored protein LYP6): listed by PlantPhoneDB; from orthologs
Q6Z1L1: listed by PlantPhoneDB; from orthologs